Organism: Dickeya parazeae Ech586. Proteins placed by automatic annotation (unreviewed entries).

Sub-pathway: CMP-3-deoxy-D-manno-octulosonate from 3-deoxy-D-manno-octulosonate and CTP
Step 1 of 1: 3-deoxy-manno-octulosonate cytidylyltransferase (EC 2.7.7.38). Genes: kdsB (Dd586_2246, D2C126)
  3-deoxy-alpha-D-manno-oct-2-ulosonate + CTP = CMP-3-deoxy-beta-D-manno-octulosonate + diphosphate [RHEA:23448]

Pathway: CMP-3-deoxy-D-manno-octulosonate biosynthesis (nucleotide-sugar biosynthesis) in Dickeya parazeae Ech586.
